Organism: Homo sapiens
Evidence: text mining, prediction, high-throughput screens or automatic expansion of pathway diagrams; not curated as such by hand

Text-mined or predicted regulation:
- Transcription factors without a cited paper, each regulates transcription of [this gene product]: CEBPA, CTCF, E2F1, EGR1, ETS1, FOS, FOXA1, HNF4A, MITF, PRDM14, SPI1, STAT1, TFAP2C [PAZAR, DoRothEA confidence D]; E2F4 [ARACNe-GTEx, PAZAR, DoRothEA confidence D]; ELF1, SP2 [ENCODE-proximal]; ELK1 [ARACNe-GTEx, HOCOMOCO, ReMap, DoRothEA confidence B]; NRF1, ZNF207 [ReMap, DoRothEA confidence D]

Target: ZNF787
Identifier: Q6DD87
Protein name: Zinc finger protein 787